microRNA family: miR-361-5p (seed UAUCAGA)
Species: Macaca mulatta
Database: TargetScanHuman 8.0
Description: Members: mml-miR-361-5p UUAUCAGAAUCUCCAGGGGUAC
Method: default predictions from seed matches in 3' UTRs; a lower score predicts stronger repression; sites lie in this species' sequence aligned to the human 3' UTR, and genes are matched by the human symbol

Cumulative weighted context++ score -0.4 or lower (25):
ACSBG2, C11orf44, CALM3, RPL17-C18orf32, NKX6-1, CCDC178, EXO5, DCTN6, ARGLU1, CKS1B, TERB2, MTX3, RRAGB, BTF3, OGN, LMBR1, SERTM1, RQCD1, MYCBP, MIX23, RAB12, LURAP1L, PCNP, MDM4, HELT

Score from -0.4 to -0.2 (67):
CDH20, FUT9, CCDC169-SOHLH2, CAPN6, DYNC1LI2, ISCA2, TRAF3, ZBTB18, VEGFA, ST6GALNAC5, ZNF24, RAD23A, CISH, MAP3K9, FADD, FSD2, ATPAF1, CENPBD1, WNT7A, ZMAT3, PKIA, BEND6, PPP1R3C, VAPB, PABPC4L,
KANSL1L, WT1, MTUS1, TLCD4, RAD23B, LAD1, FNBP1, RHOA, RCHY1, IL13RA1, GUCY1B1, ELOVL7, NFE2, HSP90AA1, SCAF8, SYNCRIP, UBE2K, NR4A2, SMC2, GNPTG, TKTL2, OTUD3, SOHLH2, KPNB1, SLC25A21-AS1,
RNF4, ZBTB8B, RAB3GAP1, HOMER1, BDP1, TXNDC2, PANX2, DCT, RWDD1, VWDE, FGF7, CLDN22, ELF5, CDYL2, RCAN2, MET, CDK19

Score weaker than -0.2, or not scored (201):
AAK1 AC010327.2 ACADSB ACAP2 ADARB2 ADAT2 ADCY2 AEBP2 AGO1 AGPS AHSA2 AJAP1 ALDH1L2 ALG6 ANKFY1 ARCN1 ARHGAP20 ARHGEF12 ASB11 ATL3 ATP11A ATP6V0A2 AWAT2 B4GALT6 BCORL1
BDNF BMPR2 BRSK2 C10orf128 C7H15orf61 CALCRL CBFA2T2 CCDC30 CCNY CDK17 CDS1 CISD1 CLDN8 CMC1 CNGB3 COX7B CPSF7 CREBBP CSMD1 CSTF1 CTDSPL2 CTNND1 DCUN1D1 DCUN1D3 DCUN1D5
DDX3X DDX52 DIAPH2 DNMT3A DPP10 DYRK3 EHF EIF4E ENTPD7 EPB41 ERBB4 ERC2 ERCC6 ERG ETV3 EXD2 EXOSC2 FAM107A FOXM1 GID4 GINS2 GJA9 GPHN GPR155 GPR161
GPR180 GPR22 GPR75 GRIP1 GTF2E1 HCFC2 HDIP1 HMGCR IGSF10 IL10 INO80D IPO7 IPO9 KCMF1 KCNN1 KIAA1549L KIF5A KLHL18 KLHL7 KPNA4 LARP4B LIFR LNPEP LPCAT1 LRRC32
LUC7L LYPD6 MAP2 MECP2 MEF2D MEX3A MLLT6 MRPS23 MTMR9 MYH9 MYZAP NEBL NFAT5 NFIA NFIX NHS OTUD4 P4HA2 PARP11 PBX1 PDE4B PDE7A PDK4 PERP PHAX
PI15 PIK3R1 PKP4 PLPPR5 POGLUT3 POLR2M PPM1D PRICKLE2 PRUNE2 PRXL2A PSMD1 PTPRG QTMAN RANBP17 RAP2A RASSF9 RBMX RNF19B ROCK1 RPP25 RTL6 SAMD12 SCAI SDK1 SESTD1
SETD9 SH3BGRL2 SHOC2 SLC16A10 SLC24A2 SLC25A12 SLC41A1 SLC6A5 SNAP25 SND1 SP1 SPRY1 SREK1 ST6GAL2 ST8SIA1 TENM4 TET3 TFAP2B TFG TGFB1 TGFB2 TGFBR2 THAP1 TIMP4 TMEM106B
TMEM178B TMEM64 TRIM44 TWIST1 UBA6 UBE2H UBE2N UBE2V2 UBR5 UHMK1 ULK2 VEGFB VEZF1 WASF2 WDR12 WDR41 ZBTB10 ZBTB24 ZBTB38 ZBTB40 ZDHHC17 ZFPM2 ZHX3 ZMYM4 ZNF507
ZNF704
